Phenylalanine, tyrosine and tryptophan biosynthesis - Micropterus salmoides (largemouth bass)
KEGG pathway msam00400
Organism: Micropterus salmoides (largemouth bass) (Eukaryotes > Animals > Fishes > other Teleostei)
The steps and any description are KEGG's general ones. This genome's genes are matched to them by orthology.
Class: Metabolism > Amino acid metabolism

[Reactions]
Phenylpyruvate <=> L-Phenylalanine. L-Phenylalanine + 2-Oxoglutarate <=> Phenylpyruvate + L-Glutamate (R00694, EC 2.6.1.1, 2.6.1.5). Catalysed by tyrosine aminotransferase: tat (119893226); aspartate aminotransferase, cytoplasmic: got1l1 (119891996), 119898188, got1 (119917270); aspartate aminotransferase, mitochondrial: 119890997.
3-(4-Hydroxyphenyl)pyruvate <=> L-Tyrosine. L-Tyrosine + 2-Oxoglutarate <=> 3-(4-Hydroxyphenyl)pyruvate + L-Glutamate (R00734, EC 2.6.1.1, 2.6.1.5). Catalysed by tyrosine aminotransferase: tat; aspartate aminotransferase, cytoplasmic: got1l1, 119898188, got1; aspartate aminotransferase, mitochondrial: 119890997.
L-Phenylalanine => Phenylpyruvate. L-Phenylalanine + H2O + Oxygen <=> Phenylpyruvate + Ammonia + Hydrogen peroxide (R00689, EC 1.4.3.2). Catalysed by L-amino-acid oxidase: il4i1 (119882627), 119896366, 119912615, 119912745, 119918947, 119918948.
L-Phenylalanine => L-Tyrosine. Tetrahydrobiopterin + L-Phenylalanine + Oxygen <=> Dihydrobiopterin + L-Tyrosine + H2O (R01795, EC 1.14.16.1). Catalysed by phenylalanine-4-hydroxylase: pah (119917963).
L-Tyrosine => 3-(4-Hydroxyphenyl)pyruvate. L-Tyrosine + H2O + Oxygen <=> 3-(4-Hydroxyphenyl)pyruvate + Ammonia + Hydrogen peroxide (R00729, EC 1.4.3.2). Catalysed by L-amino-acid oxidase: il4i1, 119896366, 119912615, 119912745, 119918947, 119918948.
